Organism: Capsicum annuum
Source: MapMan bin assignment (PLAZA 5.0)

Genes assigned to this bin (2):
- CAN.G358.104
- CAN.G53.25

MapMan bin: Chromatin organisation > DNA methylation > RNA-independent DNA methylation > chromatin remodeling factor (DDM1)
Identifier: 12.5.2.1
Parent bin: Chromatin organisation > DNA methylation > RNA-independent DNA methylation
